Pathway: Arginine and proline metabolism - Colwellia psychrerythraea
KEGG pathway cps00330
Organism: Colwellia psychrerythraea (Prokaryotes > Bacteria > other Gammaproteobacteria > Colwellia)
Projected from a reference pathway through KEGG orthologs, so not all of it need apply to this organism.
Class: Metabolism > Amino acid metabolism

Proline biosynthesis, glutamate => proline (module M00015, complete in this genome):
(1) L-Glutamate => L-Glutamyl 5-phosphate. ATP + L-Glutamate <=> ADP + L-Glutamyl 5-phosphate (R00239, EC 2.7.2.11). Catalysed by glutamate 5-kinase: proB (CPS_4832).
(2) L-Glutamyl 5-phosphate => L-Glutamate 5-semialdehyde. L-Glutamate 5-semialdehyde + Orthophosphate + NADP+ <=> L-Glutamyl 5-phosphate + NADPH + H+ (R03313, EC 1.2.1.41). Catalysed by glutamate-5-semialdehyde dehydrogenase: proA (CPS_4833).
(3) L-Glutamate 5-semialdehyde <=> (S)-1-Pyrroline-5-carboxylate. L-Glutamate 5-semialdehyde <=> (S)-1-Pyrroline-5-carboxylate + H2O (R03314). Non-enzymatic.
(4) (S)-1-Pyrroline-5-carboxylate <=> L-Proline. L-Proline + NADP+ <=> (S)-1-Pyrroline-5-carboxylate + NADPH + H+ (R01251, EC 1.5.1.2). Catalysed by pyrroline-5-carboxylate reductase: proC (CPS_3664).

Proline degradation, proline => glutamate (module M00970, complete in this genome):
(1) L-Proline => (S)-1-Pyrroline-5-carboxylate. L-Proline + Quinone <=> (S)-1-Pyrroline-5-carboxylate + Hydroquinone (R01253, EC 1.5.5.2). Catalysed by RHH-type transcriptional regulator, proline utilization regulon repressor / proline dehydrogenase / delta 1-pyrroline-5-carboxylate dehydrogenase: putA (CPS_4410).
(2) (S)-1-Pyrroline-5-carboxylate <=> L-Glutamate 5-semialdehyde. L-Glutamate 5-semialdehyde <=> (S)-1-Pyrroline-5-carboxylate + H2O (R03314). Non-enzymatic.
(3) L-Glutamate 5-semialdehyde => L-Glutamate. L-Glutamate 5-semialdehyde + NADP+ + H2O <=> L-Glutamate + NADPH + H+ (R13148, EC 1.2.1.88). Catalysed by RHH-type transcriptional regulator, proline utilization regulon repressor / proline dehydrogenase / delta 1-pyrroline-5-carboxylate dehydrogenase: putA.

Polyamine biosynthesis, arginine => agmatine => putrescine => spermidine (module M00133, partly present):
(1) L-Arginine => Agmatine. Reaction R00566. No gene is listed for this step.
(2) Agmatine => Putrescine. Agmatine + H2O <=> Putrescine + Urea (R01157, EC 3.5.3.11). Catalysed by agmatinase: CPS_1196.
(3) New starting compound: S-Adenosyl-L-methionine => S-Adenosylmethioninamine. S-Adenosyl-L-methionine + H+ <=> S-Adenosylmethioninamine + CO2 (R00178, EC 4.1.1.50). Catalysed by S-adenosylmethionine decarboxylase: speD (CPS_0630).
(4) S-Adenosylmethioninamine + Putrescine => Spermidine. S-Adenosylmethioninamine + Putrescine <=> 5'-Methylthioadenosine + Spermidine (R01920, EC 2.5.1.16). Catalysed by spermidine synthase: CPS_2859, CPS_4189, CPS_4320.

GABA biosynthesis, prokaryotes, putrescine => GABA (module M00136, partly present):
(1) Putrescine => gamma-L-Glutamylputrescine. Reaction R07414. No gene is listed for this step.
(2) gamma-L-Glutamylputrescine => gamma-Glutamyl-gamma-aminobutyraldehyde. gamma-L-Glutamylputrescine + H2O + Oxygen <=> gamma-Glutamyl-gamma-aminobutyraldehyde + Ammonia + Hydrogen peroxide (R07415, EC 1.4.3.-). Catalysed by gamma-glutamylputrescine oxidase: CPS_4676.
(3) gamma-Glutamyl-gamma-aminobutyraldehyde => 4-(L-gamma-Glutamylamino)butanoate. gamma-Glutamyl-gamma-aminobutyraldehyde + NAD+ + H2O <=> 4-(L-gamma-Glutamylamino)butanoate + NADH + H+ (R07417, EC 1.2.1.99). Catalysed by 4-(gamma-glutamylamino)butanal dehydrogenase: CPS_2053. Alternatively: gamma-Glutamyl-gamma-aminobutyraldehyde + NADP+ + H2O <=> 4-(L-gamma-Glutamylamino)butanoate + NADPH + H+ (R07418, EC 1.2.1.99). Catalysed by 4-(gamma-glutamylamino)butanal dehydrogenase: CPS_2053.
(4) 4-(L-gamma-Glutamylamino)butanoate => 4-Aminobutanoate. Reaction R07419. No gene is listed for this step.

Arginine succinyltransferase pathway, arginine => glutamate (module M00879, partly present):
(1) L-Arginine => N2-Succinyl-L-arginine. Succinyl-CoA + L-Arginine <=> CoA + N2-Succinyl-L-arginine (R00832, EC 2.3.1.109). Catalysed by arginine N-succinyltransferase: astA (CPS_0635).
(2) N2-Succinyl-L-arginine => N2-Succinyl-L-ornithine. Reaction R04189. No gene is listed for this step.
(3) N2-Succinyl-L-ornithine => N-Succinyl-L-glutamate 5-semialdehyde. Reaction R04217. No gene is listed for this step.
(4) N-Succinyl-L-glutamate 5-semialdehyde => N-Succinyl-L-glutamate. N-Succinyl-L-glutamate 5-semialdehyde + NAD+ + H2O <=> N-Succinyl-L-glutamate + NADH + H+ (R05049, EC 1.2.1.71). Catalysed by succinylglutamic semialdehyde dehydrogenase: astD (CPS_0634).
(5) N-Succinyl-L-glutamate => L-Glutamate. N-Succinyl-L-glutamate + H2O <=> L-Glutamate + Succinate (R00411, EC 3.5.1.96). Catalysed by succinylglutamate desuccinylase: astE (CPS_0633).

Further reactions:
  N4-Acetylaminobutanal => 4-Acetamidobutanoate. N4-Acetylaminobutanal + NAD+ + H2O <=> 4-Acetamidobutanoate + NADH + H+ (R05050, EC 1.2.1.3). Catalysed by aldehyde dehydrogenase (NAD+): CPS_0387, CPS_4669.
  (S)-1-Pyrroline-5-carboxylate <=> L-Proline. L-Proline + NAD+ <=> (S)-1-Pyrroline-5-carboxylate + NADH + H+ (R01248, EC 1.5.1.2). Catalysed by pyrroline-5-carboxylate reductase: proC.
  4-Guanidinobutanoate <=> 4-Aminobutanoate. 4-Guanidinobutanoate + H2O <=> 4-Aminobutanoate + Urea (R01990, EC 3.5.3.7). Catalysed by guanidinobutyrase: speB (CPS_0384).
  4-Aminobutyraldehyde => 4-Aminobutanoate. 4-Aminobutyraldehyde + NADP+ + H2O <=> 4-Aminobutanoate + NADPH + H+ (R01986, EC 1.2.1.3). Catalysed by aldehyde dehydrogenase (NAD+): CPS_0387, CPS_4669.
  4-Aminobutyraldehyde => 4-Aminobutanoate. 4-Aminobutyraldehyde + NAD+ + H2O <=> 4-Aminobutanoate + NADH + H+ (R02549, EC 1.2.1.3). Catalysed by aldehyde dehydrogenase (NAD+): CPS_0387, CPS_4669.
  Putrescine => 4-Aminobutyraldehyde. Putrescine + Pyruvate <=> 4-Aminobutyraldehyde + L-Alanine (R08714, EC 2.6.1.113). Catalysed by putrescine---pyruvate transaminase: CPS_4663.
  L-Glutamate 5-semialdehyde => L-Glutamate. L-Glutamate 5-semialdehyde + NAD+ + H2O <=> L-Glutamate + NADH + H+ (R00245, EC 1.2.1.88). Catalysed by RHH-type transcriptional regulator, proline utilization regulon repressor / proline dehydrogenase / delta 1-pyrroline-5-carboxylate dehydrogenase: putA.
  (S)-1-Pyrroline-5-carboxylate => L-Glutamate. (S)-1-Pyrroline-5-carboxylate + NAD+ + 2 H2O <=> L-Glutamate + NADH + H+ (R00707, EC 1.2.1.88). Catalysed by RHH-type transcriptional regulator, proline utilization regulon repressor / proline dehydrogenase / delta 1-pyrroline-5-carboxylate dehydrogenase: putA.
  L-1-Pyrroline-3-hydroxy-5-carboxylate => Hydroxyproline. Hydroxyproline + NAD+ <=> L-1-Pyrroline-3-hydroxy-5-carboxylate + NADH + H+ (R03291, EC 1.5.1.2). Catalysed by pyrroline-5-carboxylate reductase: proC.
  L-1-Pyrroline-3-hydroxy-5-carboxylate => Hydroxyproline. Hydroxyproline + NADP+ <=> L-1-Pyrroline-3-hydroxy-5-carboxylate + NADPH + H+ (R03293, EC 1.5.1.2). Catalysed by pyrroline-5-carboxylate reductase: proC.
  L-4-Hydroxyglutamate semialdehyde => L-erythro-4-Hydroxyglutamate. L-erythro-4-Hydroxyglutamate + NADH + H+ <=> L-4-Hydroxyglutamate semialdehyde + NAD+ + H2O (R05051, EC 1.2.1.88). Catalysed by RHH-type transcriptional regulator, proline utilization regulon repressor / proline dehydrogenase / delta 1-pyrroline-5-carboxylate dehydrogenase: putA.
  L-erythro-4-Hydroxyglutamate => (4R)-4-Hydroxy-2-oxoglutarate. L-erythro-4-Hydroxyglutamate + 2-Oxoglutarate <=> (4R)-4-Hydroxy-2-oxoglutarate + L-Glutamate (R05052, EC 2.6.1.1). Catalysed by aspartate aminotransferase: CPS_3390, aspC (CPS_4970).
  L-1-Pyrroline-3-hydroxy-5-carboxylate => L-erythro-4-Hydroxyglutamate. L-1-Pyrroline-3-hydroxy-5-carboxylate + NAD+ + 2 H2O <=> L-erythro-4-Hydroxyglutamate + NADH + H+ (R04444, EC 1.2.1.88). Catalysed by RHH-type transcriptional regulator, proline utilization regulon repressor / proline dehydrogenase / delta 1-pyrroline-5-carboxylate dehydrogenase: putA.
  L-1-Pyrroline-3-hydroxy-5-carboxylate => L-erythro-4-Hydroxyglutamate. L-1-Pyrroline-3-hydroxy-5-carboxylate + NADP+ + 2 H2O <=> L-erythro-4-Hydroxyglutamate + NADPH + H+ (R04445, EC 1.2.1.88). Catalysed by RHH-type transcriptional regulator, proline utilization regulon repressor / proline dehydrogenase / delta 1-pyrroline-5-carboxylate dehydrogenase: putA.
  L-Proline <=> D-Proline (R01255, EC 5.1.1.4). Catalysed by proline racemase: CPS_1453.
  1-Pyrroline-2-carboxylate => L-Proline. L-Proline + NAD+ <=> 1-Pyrroline-2-carboxylate + NADH + H+ (R01246, EC 1.5.1.49). Catalysed by 1-pyrroline-2-carboxylate reductase [NAD(P)H]: CPS_1455.
  1-Pyrroline-2-carboxylate => L-Proline. L-Proline + NADP+ <=> 1-Pyrroline-2-carboxylate + NADPH + H+ (R01249, EC 1.5.1.49). Catalysed by 1-pyrroline-2-carboxylate reductase [NAD(P)H]: CPS_1455.
  Peptide => L-Proline. Peptide + H2O <=> L-Proline + Peptide (R00135, EC 3.4.11.5). Catalysed by proline iminopeptidase: pip1 (CPS_0863), pip2 (CPS_3964).

Modules complete in this genome:
  Proline biosynthesis, glutamate => proline (M00015)
  Proline degradation, proline => glutamate (M00970)
